# Thyroid hormone signaling pathway - Capricornis sumatraensis (Sumatran serow)
KEGG pathway csum04919
Organism: Capricornis sumatraensis (Sumatran serow) (Eukaryotes > Animals > Mammals > Artiodactyla)
Genes are placed on KEGG's reference pathway by orthology. The organism may not use every step.
Class: Organismal Systems > Endocrine system

The thyroid hormones (THs) are important regulators of growth, development and metabolism. The action of TH is mainly mediated by T3 (3,5,3'-triiodo-L-thyronine). Thyroid hormones, L-thyroxine (T4) and T3 enter the cell through transporter proteins. Although the major form of TH in the blood is T4, it is converted to the more active hormone T3 within cells. T3 binds to nuclear thyroid hormone receptors (TRs), which functions as a ligand-dependent transcription factor and controls the expression of target genes (genomic action). Nongenomic mechanisms of action is initiated at the integrin receptor. The plasma membrane alpha(v)beta(3)-integrin has distinct binding sites for T3 and T4. One binding site binds only T3 and activates the phosphatidylinositol 3-kinase (PI3K) pathway. The other binding site binds both T3 and T4 and activates the ERK1/2 MAP kinase pathway.

Interactions and regulation (reference wiring, genes placed by orthology):
Triiodothyronine activates the complex of ITGB3 + ITGAV.
The complex of ITGB3 + ITGAV indirectly activates PLCB2 group (PLCB2, PLCB3, PLCB1, PLCB4, PLCD4, PLCD3, PLCD1, PLCE1, PLCG1, PLCG2, PLCZ1) and HRAS/KRAS/NRAS.
HRAS/KRAS/NRAS activates RAF1.
RAF1 activates MAP2K1/MAP2K2 by phosphorylation.
MAP2K1/MAP2K2 activates MAPK3/MAPK1 by phosphorylation.
MAPK3/MAPK1 activates STAT1, TP53, ESR1 and THRB by phosphorylation.
MAPK3/MAPK1 activates ATP1A1 group (ATP1A1, ATP1A3, ATP1B4, ATP1B3, ATP1B2, ATP1B1, FXYD2, 138074251 [ATP1A], 138074429 [ATP1A]).
PLCB2 group activates D-myo-Inositol 1,4,5-trisphosphate and Diacylglycerol.
Diacylglycerol activates PRKCA/PRKCB/PRKCG.
PRKCA/PRKCB/PRKCG indirectly activates MAPK3/MAPK1.
PRKCA/PRKCB/PRKCG activates SLC9A1 by phosphorylation.
3',5'-Cyclic AMP activates PRKACB/PRKACA.
PRKACB/PRKACA activates MAP2K1/MAP2K2.
The complex of NCOR1 + SIN3A + HDAC1/HDAC2/HDAC3 binds the complex of THRA/THRB + RXRA/RXRB/RXRG.
Triiodothyronine binds THRA/THRB.
Thyroxine activates the complex of ITGB3 + ITGAV.
Calcium cation activates PRKCA/PRKCB/PRKCG.
The complex of KAT2B/KAT2A + NCOA1/NCOA2/NCOA3 + CREBBP/EP300 binds the complex of THRA/THRB + RXRA/RXRB/RXRG.
The complex of MED12 group (MED12, MED12L, MED13, MED13L, MED14, MED16, MED17, MED24, MED27, MED30) + MED1 + MED12 group binds the complex of THRA/THRB + RXRA/RXRB/RXRG.
Triiodothyronine activates the complex of ITGB3 + ITGAV.
The complex of ITGB3 + ITGAV activates SRC.
SRC activates PIK3CB group (PIK3CB, PIK3CA, PIK3CD, PIK3R3, PIK3R2, PIK3R1) by phosphorylation.
PIK3CB group indirectly activates ATP1A1 group.
PIK3CB group activates Phosphatidylinositol-3,4,5-trisphosphate.
PIK3CB group activates THRA.
PIK3CB group indirectly induces expression of RCAN2 and HIF1A.
Phosphatidylinositol-3,4,5-trisphosphate activates AKT3/AKT1/AKT2.
AKT3/AKT1/AKT2 activates MDM2, TBC1D4 and PFKFB2 by phosphorylation.
AKT3/AKT1/AKT2 inhibits GSK3B, TSC2, BAD, FOXO1 and CASP9 by phosphorylation.
TSC2 inhibits RHEB.
RHEB activates MTOR.
GSK3B inhibits CTNNB1 by phosphorylation.
MDM2 inhibits TP53.
HIF1A induces expression of SLC2A1 and PFKM/PFKL/PFKP.
THRB induces expression of CCND1, GATA4, RCAN1, HIF1A, MYC, ATP2A1/ATP2A3/ATP2A2, PLN, WNT4 and CTNNB1.
Triiodothyronine binds THRB and THRA.
THRB activates PIK3CB group.
PDPK1 activates AKT3/AKT1/AKT2.
THRA induces expression of ATP2A1/ATP2A3/ATP2A2, PLN, WNT4, CTNNB1, NOTCH1 group (NOTCH1, NOTCH2, NOTCH3, NOTCH4) and BMP4.
Thyroxine binds THRA.
THRA activates ACTB/ACTG1.

Genes:
WNT4 (138077025): wingless-type MMTV integration site family, member 4 [K00408]
PFKM (138078045): 6-phosphofructokinase 1 [K00850; EC 2.7.1.11]
PFKL (138078411): 6-phosphofructokinase 1 [K00850; EC 2.7.1.11]
PFKP (138091398): 6-phosphofructokinase 1 [K00850; EC 2.7.1.11]
PIK3CB (138077632): phosphatidylinositol-4,5-bisphosphate 3-kinase catalytic subunit alpha/beta/delta [K00922; EC 2.7.1.153]
PIK3CA (138078664): phosphatidylinositol-4,5-bisphosphate 3-kinase catalytic subunit alpha/beta/delta [K00922; EC 2.7.1.153]
PIK3CD (138090579): phosphatidylinositol-4,5-bisphosphate 3-kinase catalytic subunit alpha/beta/delta [K00922; EC 2.7.1.153]
PLCG1 (138091662): phosphatidylinositol phospholipase C, gamma-1 [K01116; EC 3.1.4.11]
FXYD2 (138092377): sodium/potassium-transporting ATPase subunit gamma (FXYD domain-containing ion transport regulator 2) [K01538]
ATP1A1 (138073115): sodium/potassium-transporting ATPase subunit alpha [K01539; EC 7.2.2.13]
138074251: sodium/potassium-transporting ATPase subunit alpha [K01539; EC 7.2.2.13]
138074429: sodium/potassium-transporting ATPase subunit alpha [K01539; EC 7.2.2.13]
ATP1A3 (138096817): sodium/potassium-transporting ATPase subunit alpha [K01539; EC 7.2.2.13]
ATP1B4 (138071456): sodium/potassium-transporting ATPase subunit beta [K01540]
ATP1B3 (138083234): sodium/potassium-transporting ATPase subunit beta [K01540]
ATP1B2 (138084234): sodium/potassium-transporting ATPase subunit beta [K01540]
ATP1B1 (138090347): sodium/potassium-transporting ATPase subunit beta [K01540]
DIO1 (138072641): type I thyroxine 5'-deiodinase [K01562; EC 1.21.99.4]
CTNNB1 (138087350): catenin beta 1 [K02105]
BAD (138082916): Bcl-2-antagonist of cell death [K02158]
NOTCH1 (138081710): Notch 1 [K02599]
PIK3R3 (138072990): phosphoinositide-3-kinase regulatory subunit alpha/beta/delta [K02649]
PIK3R2 (138085299): phosphoinositide-3-kinase regulatory subunit alpha/beta/delta [K02649]
PIK3R1 (138094606): phosphoinositide-3-kinase regulatory subunit alpha/beta/delta [K02649]
PRKCA (138084383): classical protein kinase C alpha type [K02677; EC 2.7.11.13]
HRAS (138083238): GTPase HRas [K02833]
GSK3B (138083762): glycogen synthase kinase 3 beta [K03083; EC 2.7.11.26]
PRKACB (138071678): protein kinase A [K04345; EC 2.7.11.11]
PRKACA (138085928): protein kinase A [K04345; EC 2.7.11.11]
RAF1 (138087579): RAF proto-oncogene serine/threonine-protein kinase [K04366; EC 2.7.11.1]
MAP2K1 (138071502): mitogen-activated protein kinase kinase 1 [K04368; EC 2.7.12.2]
MAP2K2 (138085478): mitogen-activated protein kinase kinase 2 [K04369; EC 2.7.12.2]
MAPK3 (138075362): mitogen-activated protein kinase 1/3 [K04371; EC 2.7.11.24]
MAPK1 (138093481): mitogen-activated protein kinase 1/3 [K04371; EC 2.7.11.24]
MYC (138088435): Myc proto-oncogene protein [K04377]
CASP9 (138090208): caspase 9 [K04399; EC 3.4.22.62]
TP53 (138083162): tumor protein p53 [K04451]
AKT3 (138090166): RAC serine/threonine-protein kinase [K04456; EC 2.7.11.1]
AKT1 (138095368): RAC serine/threonine-protein kinase [K04456; EC 2.7.11.1]
AKT2 (138095815): RAC serine/threonine-protein kinase [K04456; EC 2.7.11.1]
CREBBP (138076099): E1A/CREB-binding protein [K04498; EC 2.3.1.48]
EP300 (138077895): E1A/CREB-binding protein [K04498; EC 2.3.1.48]
CCND1 (138082879): G1/S-specific cyclin-D1 [K04503]
NCOR1 (138084760): nuclear receptor co-repressor 1 [K04650]
BMP4 (138072841): bone morphogenetic protein 4 [K04662]
THRA (138084798): thyroid hormone receptor alpha [K05547]
ACTB (138076561): actin beta/gamma 1 [K05692]
ACTG1 (138084736): actin beta/gamma 1 [K05692]
SRC (138091867): tyrosine-protein kinase Src [K05704; EC 2.7.10.2]
SLC9A1 (138075582): solute carrier family 9 (sodium/hydrogen exchanger), member 1 [K05742]
PLN (138089669): phospholamban [K05852]
ATP2A1 (138076158): P-type Ca2+ transporter type 2A [K05853; EC 7.2.2.10]
ATP2A3 (138084293): P-type Ca2+ transporter type 2A [K05853; EC 7.2.2.10]
ATP2A2 (138093721): P-type Ca2+ transporter type 2A [K05853; EC 7.2.2.10]
PLCD4 (138076431): phosphatidylinositol phospholipase C, delta [K05857; EC 3.1.4.11]
PLCD3 (138083830): phosphatidylinositol phospholipase C, delta [K05857; EC 3.1.4.11]
PLCD1 (138087114): phosphatidylinositol phospholipase C, delta [K05857; EC 3.1.4.11]
PLCB2 (138074402): phosphatidylinositol phospholipase C, beta [K05858; EC 3.1.4.11]
PLCB3 (138082666): phosphatidylinositol phospholipase C, beta [K05858; EC 3.1.4.11]
PLCB1 (138091567): phosphatidylinositol phospholipase C, beta [K05858; EC 3.1.4.11]
PLCB4 (138091774): phosphatidylinositol phospholipase C, beta [K05858; EC 3.1.4.11]
PLCG2 (138096157): phosphatidylinositol phospholipase C, gamma-2 [K05859; EC 3.1.4.11]
PLCE1 (138070343): phosphatidylinositol phospholipase C, epsilon [K05860; EC 3.1.4.11]
PLCZ1 (138078965): phosphatidylinositol phospholipase C, zeta [K05861; EC 3.1.4.11]
KAT2B (138072644): histone acetyltransferase [K06062; EC 2.3.1.48]
KAT2A (138083228): histone acetyltransferase [K06062; EC 2.3.1.48]
HDAC1 (138075432): histone deacetylase 1/2 [K06067; EC 3.5.1.98]
HDAC2 (138089533): histone deacetylase 1/2 [K06067; EC 3.5.1.98]
PDPK1 (138076201): 3-phosphoinositide dependent protein kinase-1 [K06276; EC 2.7.11.1]
ITGAV (138075964): integrin alpha V [K06487]
ITGB3 (138083664): integrin beta 3 [K06493]
MDM2 (138077631): E3 ubiquitin-protein ligase Mdm2 [K06643; EC 2.3.2.27]
FOXO1 (138088956): forkhead box protein O1 [K07201]
MTOR (138090571): serine/threonine-protein kinase mTOR [K07203; EC 2.7.11.1]
TSC2 (138076496): tuberous sclerosis 2 [K07207]
RHEB (138079984): Ras homolog enriched in brain [K07208]
SLC2A1 (138074396): MFS transporter, SP family, solute carrier family 2 (facilitated glucose transporter), member 1 [K07299]
DIO3 (138095547): thyroxine 5-deiodinase [K07754; EC 1.21.99.3]
KRAS (138079170): GTPase KRas [K07827]
NRAS (138070578): GTPase NRas [K07828]
SLC16A10 (138089876): MFS transporter, MCT family, solute carrier family 16 (monocarboxylic acid transporters), member 10 [K08187]
HIF1A (138074269): hypoxia-inducible factor 1 alpha [K08268]
THRB (138078399): thyroid hormone receptor beta [K08362]
RXRA (138092327): retinoid X receptor alpha [K08524]
RXRB (138098017): retinoid X receptor beta [K08525]
RXRG (138073248): retinoid X receptor gamma [K08526]
ESR1 (138089679): estrogen receptor alpha [K08550]
SLCO1C1 (138078271): solute carrier organic anion transporter family, member 1C [K08747]
NCOA1 (138087919): nuclear receptor coactivator 1 [K09101; EC 2.3.1.48]
GATA4 (138080661): GATA-binding protein 4 [K09183]
STAT1 (138075586): signal transducer and activator of transcription 1 [K11220]
NCOA2 (138088317): nuclear receptor coactivator 2 [K11255]
NCOA3 (138091726): nuclear receptor coactivator 3 [K11256; EC 2.3.1.48]
HDAC3 (138085225): histone deacetylase 3 [K11404; EC 3.5.1.98]
SIN3A (138094854): paired amphipathic helix protein Sin3a [K11644]
MED17 (138083887): mediator of RNA polymerase II transcription subunit 17 [K15133]
MED30 (138088630): mediator of RNA polymerase II transcription subunit 30 [K15143]
MED1 (138084635): mediator of RNA polymerase II transcription subunit 1 [K15144]
MED14 (138070882): mediator of RNA polymerase II transcription subunit 14 [K15156]
MED16 (138085521): mediator of RNA polymerase II transcription subunit 16 [K15159]
MED12 (138071144): mediator of RNA polymerase II transcription subunit 12 [K15162]
MED12L (138089451): mediator of RNA polymerase II transcription subunit 12 [K15162]
MED13 (138082658): mediator of RNA polymerase II transcription subunit 13 [K15164]
MED13L (138093521): mediator of RNA polymerase II transcription subunit 13 [K15164]
MED24 (138082715): mediator of RNA polymerase II transcription subunit 24 [K15167]
MED27 (138083206): mediator of RNA polymerase II transcription subunit 27 [K15170]
RCAN1 (138078515): calcipressin-1 [K17901]
TBC1D4 (138088982): TBC1 domain family member 4 [K17902]
RCAN2 (138069272): calcipressin-2 [K17903]
DIO2 (138074271): type II thyroxine 5'-deiodinase [K17904; EC 1.21.99.4]
PFKFB2 (138090356): 6-phosphofructo-2-kinase / fructose-2,6-biphosphatase 2 [K19029; EC 2.7.1.105, 3.1.3.46]
PRKCB (138077147): classical protein kinase C beta type [K19662; EC 2.7.11.13]
PRKCG (138095850): classical protein kinase C gamma type [K19663; EC 2.7.11.13]
NOTCH2 (138069268): Notch 2 [K20994]
NOTCH3 (138085346): Notch 3 [K20995]
NOTCH4 (138069683): Notch 4 [K20996]
